Organism: Enterococcus hermanniensis. Proteins placed by automatic annotation (unreviewed entries).

Other members. Genes: efp (RV04_GL001685, A0A1L8TNN2), efp (RV04_GL000058, A0A1L8TR63)

Pathway: polypeptide chain elongation (protein biosynthesis) in Enterococcus hermanniensis.
